Organism: Operophtera brumata. Proteins placed by automatic annotation (unreviewed entries).

Sub-pathway: pyridoxal 5'-phosphate from pyridoxal
Step 1 of 1: pyridoxal kinase (EC 2.7.1.35). Genes: OBRU01_12209 (A0A0L7LAI2)
  pyridoxal + ATP = pyridoxal 5'-phosphate + ADP + H(+) [RHEA:10224]
  pyridoxamine + ATP = pyridoxamine 5'-phosphate + ADP + H(+) [RHEA:25104]
  pyridoxine + ATP = pyridoxine 5'-phosphate + ADP + H(+) [RHEA:25108]

Not placed at a step:
Other members. Genes: OBRU01_07143 (A0A0L7LJZ2)

Pathway: pyridoxal 5'-phosphate salvage (cofactor metabolism) in Operophtera brumata.
